Organism: Gemella haemolysans ATCC 10379. Proteins placed by automatic annotation (unreviewed entries).

Sub-pathway: (S)-3-hydroxy-3-methylglutaryl-CoA from (R)-mevalonate
Step 1 of 1: hydroxymethylglutaryl-CoA reductase (EC 1.1.1.88). Genes: GEMHA0001_0929 (C5NVL5)
  (R)-mevalonate + 2 NAD(+) + CoA = (3S)-3-hydroxy-3-methylglutaryl-CoA + 2 NADH + 2 H(+) [RHEA:14833]

Pathway: (R)-mevalonate degradation (metabolic intermediate metabolism) in Gemella haemolysans ATCC 10379.
